MapMan bin: Chromatin organisation > post-translational histone modification > PRC1 bifunctional histone ubiquitination and methylation reader complex > core components > regulatory component EMF1
Species: Magnolia biondii
Database: MapMan bin assignment (PLAZA 5.0)
Identifier: 12.3.6.1.3
Parent bin: Chromatin organisation > post-translational histone modification > PRC1 bifunctional histone ubiquitination and methylation reader complex > core components

Genes assigned to this bin (1):
- MBI01_g30860_MAGBIO
